# Cell wall organisation > hemicellulose > heteromannan > biosynthesis > galactoglucomannan galactosyltransferase (MUCI10)

Organism: Arabidopsis thaliana
Source: MapMan bin assignment (MapMan store resource 532)

Genes assigned to this bin (2):
- AT4G37690 (Galactosyl transferase GMA12/MNN10 family protein)
- AT2G22900 (Galactosyl transferase GMA12/MNN10 family protein)

Identifier: 21.2.3.1.3
Parent bin: Cell wall organisation > hemicellulose > heteromannan > biosynthesis
